beta-Lactam resistance - Candidatus Pelagibacter giovannonii
KEGG pathway peg01501
Organism: Candidatus Pelagibacter giovannonii (Prokaryotes > Bacteria > Alphaproteobacteria > Pelagibacter)
Derived from the reference map by orthology, which does not show that the pathway is active here.
Class: Human Diseases > Drug resistance: antimicrobial

The beta-lactam antibiotics are the most widely used group of antibiotics, which exert their effect by interfering with the structural crosslinking of peptidoglycans in bacterial cell walls. Over the past decades, a rapid increase in the number of beta-lactam-resistant clinical isolates is observed. Bacterial resistance to beta-lactam antibiotics can be achieved by any of the following strategies: producing inactivating enzymes called beta-lactamases, altering the beta-lactam targets of penicillin-binding proteins (PBPs), reducing transport of beta-lactams into the periplasmic space via changes in porins, and using the mechanisms for exclusion of beta-lactams by way of efflux pumps. Resistance may result from intrinsic properties of organisms, through gene mutations, and through plasmid- and transposon-specified genes.

## Interactions and regulation (reference wiring, genes placed by orthology)
* Key: -> activation, -| inhibition, => induced expression, =| repressed expression, --- binding, -+- dissociation, ..> indirect effect, -/- lost interaction, ... state change.
* E5R92_04510 [ompU] -> beta-Lactam antibiotics
* beta-Lactam antibiotics -| mrdA; E5R92_06200 [ftsI]; the complex of E5R92_05370 [acrB] + E5R92_05375 [acrA]/E5R92_06085 [acrA] + E5R92_02865 [tolC]
* beta-Lactam antibiotics -> E5R92_05260 [ampG] (indirect effect)
* E5R92_05260 [ampG] -> E5R92_01160 [nagZ] (indirect effect)

## Genes
* E5R92_04510: porin [K08720]
* E5R92_05260: MFS transporter [K08218]
* E5R92_01160: glycoside hydrolase family 3 protein [K01207; EC 3.2.1.52]
* E5R92_05375: efflux RND transporter periplasmic adaptor subunit [K03585]
* E5R92_06085: HlyD family efflux transporter periplasmic adaptor subunit [K03585]
* E5R92_05370: efflux RND transporter permease subunit [K18138]
* E5R92_02865: hypothetical protein [K12340]
* mrdA (E5R92_06400): penicillin-binding protein 2 [K05515; EC 3.4.16.4]
* E5R92_06200: penicillin-binding protein 2 [K03587; EC 3.4.16.4]

## Related pathways
* Peptidoglycan biosynthesis
